One subsystem of EMBL GEMs Andreprevotia chitinilytica DSM 18519, a genome-scale metabolic model of Andreprevotia chitinilytica DSM 18519: 5 reactions and 7 genes.
The model file names no subsystems; reactions are grouped by the subsystem or pathway that their identifiers have in BiGG, VMH, KEGG or MetaCyc, so a group may be only a fragment of its pathway.

reaction | equation | compartment | EC | gene rule | PMID
Methylglyoxal synthase | Dihydroxyacetone phosphate → Methylglyoxal + Phosphate | cytosol | 4.2.3.3 | none (spontaneous) | -
Aldose reductase (methylglyoxal) | H+ + Methylglyoxal + Nicotinamide adenine dinucleotide phosphate - reduced → Acetol + Nicotinamide adenine dinucleotide phosphate | cytosol | 1.1.1.- | WP_035052061.1 or WP_035053162.1 or WP_035059803.1 | -
L-Lactaldehyde:NADP+ 1-oxidoreductase | H+ + Methylglyoxal + Nicotinamide adenine dinucleotide phosphate - reduced → L-Lactaldehyde + Nicotinamide adenine dinucleotide phosphate | cytosol | 1.2.1.49 | WP_035052576.1 | -
Lactoylglutathione lyase | Reduced glutathione + Methylglyoxal → (R)-S-Lactoylglutathione | cytosol | 4.4.1.5 | WP_035060569.1 | -
Hydroxyacylglutathione hydrolase | H2O + (R)-S-Lactoylglutathione → Reduced glutathione + H+ + D-Lactate | cytosol | 3.1.2.6 | WP_035052844.1 or WP_035059916.1 | -

Genes: WP_035052061.1, WP_035053162.1, WP_035059803.1, WP_035052844.1, WP_035059916.1, WP_035052576.1, WP_035060569.1

Subsystem: Methylglyoxal Metabolism